A KEGG organism pathway
Organism: Fulvitalea axinellae (Prokaryotes > Bacteria > Bacteroidota > Fulvitalea)
Genes are placed on KEGG's reference pathway by orthology. The organism may not use every step.

Reactions
3-Oxo-OPC8-CoA => OPC6-CoA. OPC6-CoA + Acetyl-CoA <=> CoA + 3-Oxo-OPC8-CoA (R07891, EC 2.3.1.16). Catalysed by acetyl-CoA acyltransferase: FUAX_36150.
3-Oxo-OPC6-CoA => OPC4-CoA. OPC4-CoA + Acetyl-CoA <=> CoA + 3-Oxo-OPC6-CoA (R07895, EC 2.3.1.16). Catalysed by acetyl-CoA acyltransferase: FUAX_36150.
3-Oxo-OPC4-CoA => (+)-7-Isojasmonic acid CoA. (+)-7-Isojasmonic acid CoA + Acetyl-CoA <=> CoA + 3-Oxo-OPC4-CoA (R07899, EC 2.3.1.16). Catalysed by acetyl-CoA acyltransferase: FUAX_36150.

This pathway is alpha-Linolenic acid metabolism - Fulvitalea axinellae.
KEGG pathway fax00592
Class: Metabolism > Lipid metabolism
